Hepatitis B - Vicugna pacos (alpaca)
KEGG pathway vpc05161
Organism: Vicugna pacos (alpaca) (Eukaryotes > Animals > Mammals > Artiodactyla)
The steps and any description are KEGG's general ones. This genome's genes are matched to them by orthology.
Class: Human Diseases > Infectious disease: viral

Hepatitis B virus (HBV) is an enveloped virus and contains a partially double-stranded relaxed circular DNA (RC-DNA) genome. After entry into hepatocytes, HBV RC-DNA is transported to the nucleus and converted into a covalently closed circular molecule cccDNA. The cccDNA is the template for transcription of all viral RNAs including the pregenomic RNA (pgRNA), encoding for 7 viral proteins: large, middle, and small envelope proteins (LHBs, MHBs, and SHBs) that form the surface antigen (HBsAg), the core antigen (HBcAg), the e antigen (HBeAg), the HBV polymerase, and the regulatory protein X (HBx). The pgRNA interacts with the viral polymerase protein to initiate the encapsidation into the core particles. Through endoplasmic reticulum, the core particles finish assembling with the envelope proteins and are released. HBV infection leads to a wide spectrum of liver diseases raging from chronic hepatitis, cirrhosis to hepatocellular carcinoma. The mechanism of liver injury is still not clear. However, HBV proteins target host proteins, involved in a variety of functions, thus regulating transcription, cellular signaling cascades, proliferation, differentiation, and apoptosis.

## Interactions and regulation (reference wiring, genes placed by orthology)
Key: -> activation, -| inhibition, => induced expression, =| repressed expression, --- binding, -+- dissociation, ..> indirect effect, -/- lost interaction, ... state change.
TGFB1/TGFB2/TGFB3 -> the complex of TGFBR1 + TGFBR2
TGFBR1 -> SMAD3 (phosphorylation)
SMAD3 ... SMAD3
SMAD3 => CDKN1A
MAPK8/MAPK9/MAPK10 -> SMAD3 (phosphorylation)
SMAD3 => MYC
EGR2/EGR3 => FASLG
EGR2/EGR3 --- EP300/CREBBP
NFKB1 -| NFKB1/RELA
NFKB1/RELA => MMP9; BCL2
NFKB1/RELA -+- NFKBIA
FASLG -> FAS
PIK3CB group (PIK3CB, PIK3CD, PIK3CA, PIK3R1, PIK3R2, PIK3R3) -> AKT1/AKT2/AKT3 (phosphorylation, indirect effect)
AKT1/AKT2/AKT3 -> CHUK/IKBKB/IKBKG (phosphorylation)
AKT1/AKT2/AKT3 -| BAD (phosphorylation)
CHUK/IKBKB/IKBKG -> NFKBIA
the complex of CASP8 + CASP10 -> BID; CASP3
TP53 => BAX; FAS; CDKN1A
CDKN1A -| the complex of CCNE2/CCNE1 + CDK2; the complex of CDK2 + CCNA2/CCNA1
the complex of CCNE2/CCNE1 + CDK2 -> RB1
RB1 -+- E2F1/E2F2/E2F3
BCL2 -| BAX
APAF1 -> CASP9
APAF1 --- CYCS/102534683 [CYC]
CASP9 -> CASP3
BIRC5 -| CASP9; CASP3
ATP6AP1 --- PRKCA/PRKCB/PRKCG
CCNE2/CCNE1 -+- RB1
JAK1 group (JAK1, JAK2, JAK3, TYK2) -> STAT1 group (STAT1, STAT2, STAT4, STAT6, 102537862 [STAT5A], 102538126 [STAT5B]); STAT3 (phosphorylation)
MAPK8/MAPK9/MAPK10 -> JUN; SMAD4
NFATC1 group (NFATC1, NFATC2, NFATC3, NFATC4) => TNF
Calcium cation -> PTK2B
PTK2B -> SRC
SRC -> GRB2
GRB2 -> SOS2/SOS1
SOS2/SOS1 -> HRAS/KRAS/NRAS
HRAS/KRAS/NRAS -> ARAF/BRAF/RAF1; MAP3K1
ARAF/BRAF/RAF1 -> MAP2K1/MAP2K2 (phosphorylation)
MAP2K1/MAP2K2 -> MAPK3/MAPK1 (phosphorylation)
MAPK3/MAPK1 -> CREB1 group (CREB1, CREB3L2, CREB3L3, CREB3L1, CREB3L4, CREB3, ATF2, ATF4, CREB5, ATF6B) (phosphorylation, indirect effect)
PRKCA/PRKCB/PRKCG -> ARAF/BRAF/RAF1
NFKBIA -+- NFKB1/RELA
the complex of CREB1 group + ATF2 => CXCL8; PCNA
JUN/FOS => MMP9
TLR2 -> the complex of MYD88 + TIRAP
the complex of MYD88 + TIRAP -> the complex of IRAK1 + IRAK4
the complex of IRAK1 + IRAK4 -> TIRAP
NFKB1/RELA => TNF; IL6
IRAK4 -> TLR4; TRAF6
TLR4 -> TICAM2
TICAM2 -> TICAM1
TICAM1 -> TRAF3
TRAF3 -> TBK1
TRAF6 -> TAB1
TLR3 -> TICAM1
MAP3K7 -> CHUK/IKBKB/IKBKG; MAP2K1/MAP2K2; MAP2K3/MAP2K6; MAP2K4/MAP2K7 (phosphorylation)
CHUK/IKBKB/IKBKG phosphorylates NFKBIA
MAP2K3/MAP2K6 -> MAPK12 group (MAPK12, MAPK11, MAPK14, MAPK13) (phosphorylation)
MAPK12 group -> MAPK8 group (MAPK8, MAPK9, MAPK10, JUN)
MAP2K1/MAP2K2 -> MAPK12 group; MAPK8/MAPK9/MAPK10 (phosphorylation)
MAPK8/MAPK9/MAPK10 -> SRC
MAPK8/MAPK9/MAPK10 -> MAPK8 group (phosphorylation)
116280218 [IFNA] group (116280218 [IFNA], 102540000 [IFNA], 102539757 [IFNA], 102544554 [IFNA]) -> IFNAR1
IFNAR1 -> the complex of STAT1 + STAT2 (phosphorylation, indirect effect)
the complex of STAT1 + STAT2 => MYD88
RIGI -> MAVS
MAVS -> TRAF3
IFIH1 -> MAVS
the complex of TBK1 + IKBKE -> IRF3/IRF7 (phosphorylation)
IRF3/IRF7 => 116280218 [IFNA] group; IFNB1

## Genes
HSPG2 (102545237): LOW QUALITY PROTEIN: basement membrane-specific heparan sulfate proteoglycan core protein [K06255]
SLC10A1 (102537394): sodium/bile acid cotransporter [K14341]
TGFB1 (102539136): transforming growth factor beta-1 proprotein precursor [K13375]
TGFB2 (102543548): transforming growth factor beta-2 proprotein isoform X1 [K13376]
TGFB3 (102534848): transforming growth factor beta-3 proprotein [K13377]
TGFBR1 (102526363): TGF-beta receptor type-1 isoform X1 [K04674; EC 2.7.11.30]
TGFBR2 (102529547): TGF-beta receptor type-2 isoform X1 [K04388; EC 2.7.11.30]
SMAD3 (102531396): mothers against decapentaplegic homolog 3 [K23605]
CDKN1A (102538980): cyclin-dependent kinase inhibitor 1 isoform X2 [K06625]
MAPK8 (102528221): mitogen-activated protein kinase 8 isoform X1 [K04440; EC 2.7.11.24]
MAPK9 (102543430): mitogen-activated protein kinase 9 isoform X1 [K04440; EC 2.7.11.24]
MAPK10 (102539859): mitogen-activated protein kinase 10 [K04440; EC 2.7.11.24]
MYC (102541072): myc proto-oncogene protein [K04377]
EGR2 (102546004): E3 SUMO-protein ligase EGR2 isoform X1 [K12496]
EGR3 (102541867): early growth response protein 3 isoform X1 [K12497]
EP300 (102531948): histone acetyltransferase p300 [K04498; EC 2.3.1.48]
CREBBP (102535153): LOW QUALITY PROTEIN: CREB-binding protein [K04498; EC 2.3.1.48]
FASLG (102536116): tumor necrosis factor ligand superfamily member 6 [K04389]
DDB1 (102525836): DNA damage-binding protein 1 [K10610]
DDB2 (102532209): DNA damage-binding protein 2 isoform X7 [K10140]
MAP3K1 (102530799): LOW QUALITY PROTEIN: mitogen-activated protein kinase kinase kinase 1 [K04416; EC 2.7.11.25]
YWHAQ (102543164): 14-3-3 protein theta [K16197]
YWHAZ (102535937): 14-3-3 protein zeta/delta [K16197]
YWHAB (102535483): 14-3-3 protein beta/alpha [K16197]
MAP2K4 (102541172): dual specificity mitogen-activated protein kinase kinase 4 isoform X1 [K04430; EC 2.7.12.2]
PIK3CB (102540289): phosphatidylinositol 4,5-bisphosphate 3-kinase catalytic subunit beta isoform [K00922; EC 2.7.1.153]
PIK3CD (102524821): phosphatidylinositol 4,5-bisphosphate 3-kinase catalytic subunit delta isoform [K00922; EC 2.7.1.153]
PIK3CA (102543068): phosphatidylinositol 4,5-bisphosphate 3-kinase catalytic subunit alpha isoform [K00922; EC 2.7.1.153]
PIK3R1 (102532395): phosphatidylinositol 3-kinase regulatory subunit alpha isoform X1 [K02649]
PIK3R2 (102536302): phosphatidylinositol 3-kinase regulatory subunit beta [K02649]
PIK3R3 (102536225): phosphoinositide-3-kinase regulatory subunit alpha/beta/delta [K02649]
AKT1 (102526860): RAC-alpha serine/threonine-protein kinase isoform X1 [K04456; EC 2.7.11.1]
AKT2 (102546009): RAC-beta serine/threonine-protein kinase isoform X1 [K04456; EC 2.7.11.1]
AKT3 (102542031): RAC-gamma serine/threonine-protein kinase isoform X1 [K04456; EC 2.7.11.1]
CHUK (102534431): LOW QUALITY PROTEIN: inhibitor of nuclear factor kappa-B kinase subunit alpha [K04467; EC 2.7.11.10]
IKBKB (102528824): inhibitor of nuclear factor kappa-B kinase subunit beta isoform X1 [K07209; EC 2.7.11.10]
IKBKG (102541871): NF-kappa-B essential modulator isoform X1 [K07210]
NFKBIA (102524630): NF-kappa-B inhibitor alpha [K04734]
NFKB1 (102532161): nuclear factor NF-kappa-B p105 subunit isoform X1 [K02580]
RELA (102540197): transcription factor p65 isoform X1 [K04735]
MMP9 (102528343): matrix metalloproteinase-9 [K01403; EC 3.4.24.35]
BCL2 (102538080): apoptosis regulator Bcl-2 [K02161]
BAD (102538813): bcl2-associated agonist of cell death isoform X2 [K02158]
FAS (102535267): tumor necrosis factor receptor superfamily member 6 isoform X1 [K04390]
CASP8 (102542071): caspase-8 [K04398; EC 3.4.22.61]
CASP10 (102540480): LOW QUALITY PROTEIN: caspase-10 [K04400; EC 3.4.22.63]
BID (102537080): BH3-interacting domain death agonist isoform X1 [K04726]
BAX (102543566): apoptosis regulator BAX isoform X1 [K02159]
APAF1 (102538116): apoptotic protease-activating factor 1 isoform X3 [K02084]
102534683: cytochrome c, testis-specific [K08738]
CYCS (102535382): cytochrome c [K08738]
CASP9 (116282869): caspase-9-like [K04399; EC 3.4.22.62]
CASP3 (102541258): caspase-3 [K02187; EC 3.4.22.56]
BIRC5 (102543682): baculoviral IAP repeat-containing protein 5 [K08731]
TP53 (102530959): cellular tumor antigen p53 [K04451]
CCNA2 (102534727): cyclin-A2 [K06627]
CCNA1 (102540650): cyclin-A1 isoform X2 [K06627]
CDK2 (102539563): cyclin-dependent kinase 2 isoform X1 [K02206; EC 2.7.11.22]
CCNE2 (102537154): G1/S-specific cyclin-E2 [K06626]
CCNE1 (102527596): G1/S-specific cyclin-E1 [K06626]
RB1 (102545797): LOW QUALITY PROTEIN: retinoblastoma-associated protein [K06618]
E2F1 (102527293): transcription factor E2F1 [K17454]
E2F2 (102525226): transcription factor E2F2 [K09389]
E2F3 (102539538): transcription factor E2F3 isoform X1 [K06620]
ATP6AP1 (102536972): V-type proton ATPase subunit S1 [K03662]
PRKCA (102541926): protein kinase C alpha type isoform X2 [K02677; EC 2.7.11.13]
PRKCB (102526158): protein kinase C beta type isoform X1 [K19662; EC 2.7.11.13]
PRKCG (102542323): protein kinase C gamma type [K19663; EC 2.7.11.13]
NFATC1 (102543250): LOW QUALITY PROTEIN: nuclear factor of activated T-cells, cytoplasmic 1 [K04446]
NFATC2 (102541219): nuclear factor of activated T-cells, cytoplasmic 2 [K17332]
NFATC3 (102529936): nuclear factor of activated T-cells, cytoplasmic 3 [K17333]
NFATC4 (102544740): nuclear factor of activated T-cells, cytoplasmic 4 [K17334]
TNF (102541924): tumor necrosis factor [K03156]
JAK1 (102544505): tyrosine-protein kinase JAK1 [K11217; EC 2.7.10.2]
JAK2 (102544515): tyrosine-protein kinase JAK2 [K04447; EC 2.7.10.2]
JAK3 (102537935): tyrosine-protein kinase JAK3 [K11218; EC 2.7.10.2]
TYK2 (102528960): non-receptor tyrosine-protein kinase TYK2 isoform X1 [K11219; EC 2.7.10.2]
STAT3 (102541847): signal transducer and activator of transcription 3 isoform X1 [K04692]
STAT1 (102544679): signal transducer and activator of transcription 1-alpha/beta isoform X5 [K11220]
STAT2 (102545696): signal transducer and activator of transcription 2 [K11221]
STAT4 (102544953): signal transducer and activator of transcription 4 [K11222]
102537862: signal transducer and activator of transcription 5A [K11223]
102538126: signal transducer and activator of transcription 5B [K11224]
STAT6 (102543450): signal transducer and activator of transcription 6 isoform X3 [K11225]
VDAC3 (102527881): voltage-dependent anion-selective channel protein 3 isoform X1 [K15041]
PTK2B (102535738): protein-tyrosine kinase 2-beta isoform X1 [K05871; EC 2.7.10.2]
SRC (102526522): proto-oncogene tyrosine-protein kinase Src isoform X2 [K05704; EC 2.7.10.2]
GRB2 (102532895): growth factor receptor-bound protein 2 [K04364]
SOS2 (102541429): son of sevenless homolog 2 [K03099]
SOS1 (102543818): son of sevenless homolog 1 isoform X1 [K03099]
HRAS (102525363): GTPase HRas isoform X1 [K02833]
KRAS (102529990): GTPase KRas isoform X2 [K07827]
NRAS (102534785): GTPase NRas [K07828]
JUN (102541687): LOW QUALITY PROTEIN: transcription factor AP-1 [K04448]
SMAD4 (102532183): mothers against decapentaplegic homolog 4 [K04501]
ATF2 (102542128): cyclic AMP-dependent transcription factor ATF-2 isoform X1 [K04450]
CREB1 (102531048): cyclic AMP-responsive element-binding protein 1 isoform X1 [K05870]
CREB3L2 (102544965): cyclic AMP-responsive element-binding protein 3-like protein 2 [K09048]
CREB3L3 (102534415): cyclic AMP-responsive element-binding protein 3-like protein 3 isoform X1 [K09048]
CREB3L1 (102538690): cyclic AMP-responsive element-binding protein 3-like protein 1 [K09048]
CREB3L4 (102534951): cyclic AMP-responsive element-binding protein 3-like protein 4 isoform X1 [K09048]
CREB3 (102541872): cyclic AMP-responsive element-binding protein 3 [K09048]
ATF4 (102531881): cyclic AMP-dependent transcription factor ATF-4 [K04374]
CREB5 (102540303): cyclic AMP-responsive element-binding protein 5 isoform X5 [K09047]
ATF6B (102530505): cyclic AMP-dependent transcription factor ATF-6 beta [K09049]
CXCL8 (102533127): interleukin-8 [K10030]
PCNA (102526038): proliferating cell nuclear antigen [K04802]
ARAF (102529339): serine/threonine-protein kinase A-Raf isoform X1 [K08845; EC 2.7.11.1]
BRAF (102528789): serine/threonine-protein kinase B-raf isoform X1 [K04365; EC 2.7.11.1]
RAF1 (102543308): RAF proto-oncogene serine/threonine-protein kinase isoform X1 [K04366; EC 2.7.11.1]
MAP2K1 (102530118): dual specificity mitogen-activated protein kinase kinase 1 [K04368; EC 2.7.12.2]
MAP2K2 (102534668): dual specificity mitogen-activated protein kinase kinase 2 [K04369; EC 2.7.12.2]
MAPK3 (102536713): mitogen-activated protein kinase 3 [K04371; EC 2.7.11.24]
MAPK1 (102528720): mitogen-activated protein kinase 1 [K04371; EC 2.7.11.24]
FOS (102533186): proto-oncogene c-Fos [K04379]
TLR2 (102525227): toll-like receptor 2 [K10159]
MYD88 (102538305): myeloid differentiation primary response protein MyD88 isoform X1 [K04729]
TIRAP (102540249): toll/interleukin-1 receptor domain-containing adapter protein [K05403]
TLR4 (102529688): toll-like receptor 4 isoform X1 [K10160]
IRAK4 (102544486): interleukin-1 receptor-associated kinase 4 [K04733; EC 2.7.11.1]
IRAK1 (102529835): interleukin-1 receptor-associated kinase 1 [K04730; EC 2.7.11.1]
TRAF6 (102540938): TNF receptor-associated factor 6 [K03175; EC 2.3.2.27]
TAB1 (102530894): TGF-beta-activated kinase 1 and MAP3K7-binding protein 1 [K04403]
TAB2 (102534039): TGF-beta-activated kinase 1 and MAP3K7-binding protein 2 isoform X1 [K04404]
MAP3K7 (102534059): mitogen-activated protein kinase kinase kinase 7 isoform X1 [K04427; EC 2.7.11.25]
IL6 (102529729): interleukin-6 [K05405]
MAP2K3 (102530139): dual specificity mitogen-activated protein kinase kinase 3 isoform X2 [K04432; EC 2.7.12.2]
MAP2K6 (102545165): dual specificity mitogen-activated protein kinase kinase 6 [K04433; EC 2.7.12.2]
MAPK12 (102525219): mitogen-activated protein kinase 12 isoform X7 [K04441; EC 2.7.11.24]
MAPK11 (102531650): mitogen-activated protein kinase 11 isoform X1 [K04441; EC 2.7.11.24]
MAPK14 (102540698): mitogen-activated protein kinase 14 [K04441; EC 2.7.11.24]
MAPK13 (102541290): mitogen-activated protein kinase 13 isoform X1 [K04441; EC 2.7.11.24]
MAP2K7 (102525041): dual specificity mitogen-activated protein kinase kinase 7 isoform X1 [K04431; EC 2.7.12.2]
TICAM2 (102529482): TIR domain-containing adapter molecule 2 [K05409]
TLR3 (102525148): toll-like receptor 3 [K05401]
TICAM1 (102531050): TIR domain-containing adapter molecule 1 [K05842]
RIGI (102535469): probable ATP-dependent RNA helicase DDX58 [K12646; EC 5.6.2.6]
IFIH1 (102543498): interferon-induced helicase C domain-containing protein 1 [K12647; EC 5.6.2.6]
MAVS (102539671): mitochondrial antiviral-signaling protein isoform X1 [K12648]
TRAF3 (102529156): TNF receptor-associated factor 3 [K03174]
IKBKE (102539212): inhibitor of nuclear factor kappa-B kinase subunit epsilon [K07211; EC 2.7.11.10]
TBK1 (102530199): serine/threonine-protein kinase TBK1 isoform X1 [K05410; EC 2.7.11.10]
DDX3X (102535183): ATP-dependent RNA helicase DDX3X isoform X3 [K11594; EC 5.6.2.7]
IRF3 (102536109): interferon regulatory factor 3 isoform X1 [K05411]
IRF7 (102527909): interferon regulatory factor 7 [K09447]
116280218: interferon alpha-1-like [K05414]
102540000: interferon alpha-6-like [K05414]
102539757: interferon alpha-1-like [K05414]
102544554: interferon alpha-1-like [K05414]
IFNB1 (102540243): interferon beta [K05415]
IFNAR1 (102530410): interferon alpha/beta receptor 1 [K05130]

## Compounds on the reference map, across all species
Calcium cation

## Related pathways
MAPK signaling pathway; NF-kappa B signaling pathway; Cell cycle; p53 signaling pathway; PI3K-Akt signaling pathway; Apoptosis; Toll-like receptor signaling pathway; RIG-I-like receptor signaling pathway; JAK-STAT signaling pathway
